Glutathione metabolism in Parvimonas parva
Subsystem of 2769485.3 (emmamglass/ProbioticsAndWomensHealth), a genome-scale metabolic model of Parvimonas parva. It holds 4 reactions and 5 genes.
The model file names no subsystems; reactions are grouped by the subsystem or pathway that their identifiers have in BiGG, VMH, KEGG or MetaCyc, so a group may be only a fragment of its pathway.
Gene identifiers with a prefix, such as dat:HRM2_06250, appear to be sequence matches in KEGG and can belong to other species.

- Cadaverine + S-Adenosylmethioninamine <=> Aminopropylcadaverine + H+ + 5-Methylthioadenosine in the cytosol. S-adenosylmethioninamine:cadaverine 3-aminopropyltransferase (EC 2.5.1.16), encoded by dat:HRM2_06250.
- R-S-Cysteinylglycine + H2O <=> R-S-Alanine + Glycine in the cytosol. Cytosol Aminopeptidase (EC 3.4.11.1, 3.4.11.2, 3.4.11.23), encoded by pmic:NW74_05285 or pmic:NW74_02015 or pmic:NW74_05970.
- Cys-Gly + H2O <=> L-Cysteine + Glycine in the cytosol. L-cysteinylglycine dipeptidase (EC 3.4.11.1, 3.4.11.2, 3.4.11.23), encoded by pmic:NW74_05285 or pmic:NW74_02015 or pmic:NW74_05970.
- H2O2 + 2 GSH => 2 H2O + Oxidized glutathione in the cytosol. GLUTATHIONE PEROXIDASE 6 (EC 1.11.1.9), encoded by pmic:NW74_01595.